Purine and Pyrimidine Biosynthesis in Pedobacter arcticus A12
Subsystem of EMBL GEMs Pedobacter arcticus A12, a genome-scale metabolic model of Pedobacter arcticus A12. It holds 22 reactions and 20 genes.
The model file names no subsystems; reactions are grouped by the subsystem or pathway that their identifiers have in BiGG, VMH, KEGG or MetaCyc, so a group may be only a fragment of its pathway.

- L-Aspartate + GTP + IMP -> N6-(1,2-Dicarboxyethyl)-AMP + GDP + 2 H+ + Phosphate in the cytosol. Adenylosuccinate synthase (EC 6.3.4.4), encoded by WP_017259129.1.
- N6-(1,2-Dicarboxyethyl)-AMP <-> AMP + Fumarate in the cytosol. Adenylsuccinate lyase (EC 4.3.2.2), encoded by WP_017258544.1.
- (S)-2-[5-Amino-1-(5-phospho-D-ribosyl)imidazole-4-carboxamido]succinate <-> 5-Amino-1-(5-Phospho-D-ribosyl)imidazole-4-carboxamide + Fumarate in the cytosol. Adenylosuccinate lyase (EC 4.3.2.2), encoded by WP_017258544.1.
- 10-Formyltetrahydrofolate + 5-Amino-1-(5-Phospho-D-ribosyl)imidazole-4-carboxamide <-> 5-Formamido-1-(5-phospho-D-ribosyl)imidazole-4-carboxamide + 5,6,7,8-Tetrahydrofolate in the cytosol. Phosphoribosylaminoimidazolecarboxamide formyltransferase (EC 2.1.2.3), encoded by WP_017258941.1.
- H2O + IMP <-> 5-Formamido-1-(5-phospho-D-ribosyl)imidazole-4-carboxamide in the cytosol. IMP cyclohydrolase (EC 3.5.4.10), encoded by WP_017258941.1.
- 10-Formyltetrahydrofolate + N1-(5-Phospho-D-ribosyl)glycinamide <-> N2-Formyl-N1-(5-phospho-D-ribosyl)glycinamide + H+ + 5,6,7,8-Tetrahydrofolate in the cytosol. Phosphoribosylglycinamide formyltransferase (EC 2.1.2.2), encoded by WP_026063289.1.
- ATP + N2-Formyl-N1-(5-phospho-D-ribosyl)glycinamide + L-Glutamine + H2O -> ADP + 2-(Formamido)-N1-(5-phospho-D-ribosyl)acetamidine + L-Glutamate + H+ + Phosphate in the cytosol. Phosphoribosylformylglycinamidine synthase (EC 6.3.5.3), encoded by WP_017257168.1.
- ATP + 2-(Formamido)-N1-(5-phospho-D-ribosyl)acetamidine -> ADP + 5-amino-1-(5-phospho-D-ribosyl)imidazole + 2 H+ + Phosphate in the cytosol. Phosphoribosylaminoimidazole synthase (EC 6.3.3.1), encoded by WP_017259791.1.
- L-Aspartate + Carbamoyl phosphate -> N-Carbamoyl-L-aspartate + H+ + Phosphate in the cytosol. Aspartate carbamoyltransferase (EC 2.1.3.2), encoded by WP_017258739.1.
- (S)-Dihydroorotate + H2O <-> N-Carbamoyl-L-aspartate + H+ in the cytosol. Dihydroorotase (EC 3.5.2.3), encoded by WP_017257424.1 or WP_017257794.1.
- ATP + L-Glutamine + H2O + UTP -> ADP + CTP + L-Glutamate + 2 H+ + Phosphate in the cytosol. CTP synthase (glutamine) (EC 6.3.4.2), encoded by WP_017258264.1.
- (S)-Dihydroorotate + Ubiquinone-8 -> Orotate + Ubiquinol-8 in the cytosol. Dihydoorotic acid dehydrogenase (quinone8), encoded by WP_017259130.1.
- Orotidine 5'-phosphate + Diphosphate <-> Orotate + 5-Phospho-alpha-D-ribose 1-diphosphate in the cytosol. Orotate phosphoribosyltransferase (EC 2.4.2.10), encoded by WP_017259071.1.
- L-Glutamine + H2O + 5-Phospho-alpha-D-ribose 1-diphosphate -> L-Glutamate + Diphosphate + 5-Phospho-beta-D-ribosylamine in the cytosol. Glutamine phosphoribosyldiphosphate amidotransferase (EC 2.4.2.14), encoded by WP_017258914.1.
- ATP + Glycine + 5-Phospho-beta-D-ribosylamine <-> ADP + N1-(5-Phospho-D-ribosyl)glycinamide + H+ + Phosphate in the cytosol. Phosphoribosylglycinamide synthase (EC 6.3.4.13), encoded by WP_026063425.1.
- (S)-Dihydroorotate + Menaquinone 8 -> Menaquinol 8 + Orotate in the cytosol. Dihydroorotic acid (menaquinone-8), encoded by WP_017259130.1.
- (S)-Dihydroorotate + O2 -> Hydrogen peroxide + Orotate in the cytosol. Dihydoorotic acid dehydrogenase  irreversible (EC 1.3.99.11), encoded by WP_017259130.1.
- H2O + IMP + NAD+ -> H+ + NADH + Xanthosine 5'-phosphate in the cytosol. IMP dehydrogenase (EC 1.1.1.205), encoded by WP_017257234.1 or WP_017257624.1.
- ATP + L-Glutamine + H2O + Xanthosine 5'-phosphate -> AMP + L-Glutamate + GMP + 2 H+ + Diphosphate in the cytosol. GMP synthase (EC 6.3.5.2), encoded by WP_017258650.1.
- DATP + GMP <-> DADP + GDP in the cytosol. Guanylate kinase  GMPdATP (EC 2.7.4.8), encoded by WP_017260178.1.
- H+ + Orotidine 5'-phosphate -> CO2 + UMP in the cytosol. Orotidine-5'-phosphate decarboxylase (EC 4.1.1.23), encoded by WP_017258320.1.
- 5-amino-1-(5-phospho-D-ribosyl)imidazole-4-carboxylate + L-Aspartate + ATP -> (S)-2-[5-Amino-1-(5-phospho-D-ribosyl)imidazole-4-carboxamido]succinate + ADP + H+ + Phosphate in the cytosol. Phosphoribosylaminoimidazolesuccinocarboxamide synthase (EC 6.3.2.6), encoded by WP_017259032.1.